RNA biosynthesis > transcriptional regulation > transcription factor (NAC)
Sequoiadendron giganteum, MapMan bin assignment (PLAZA 5.0)

Identifier: 15.5.17
Parent bin: RNA biosynthesis > transcriptional regulation

Genes assigned to this bin (58):
SEGI_21952, SEGI_14250, SEGI_36250, SEGI_11006, SEGI_30982, SEGI_30154, SEGI_32449, SEGI_32488, SEGI_01310, SEGI_18299, SEGI_31414, SEGI_05040, SEGI_30821, SEGI_09632, SEGI_05522, SEGI_34496, SEGI_24330, SEGI_38094, SEGI_22958, SEGI_28413, SEGI_32083, SEGI_26579, SEGI_27986, SEGI_02851, SEGI_06203,
SEGI_26026, SEGI_03418, SEGI_04481, SEGI_30521, SEGI_17526, SEGI_04590, SEGI_15803, SEGI_29119, SEGI_34958, SEGI_21895, SEGI_18267, SEGI_39977, SEGI_20483, SEGI_22473, SEGI_02707, SEGI_39509, SEGI_25865, SEGI_31088, SEGI_16489, SEGI_12161, SEGI_07024, SEGI_35169, SEGI_11252, SEGI_15071, SEGI_04796,
SEGI_22719, SEGI_22184, SEGI_25584, SEGI_28723, SEGI_05444, SEGI_29285, SEGI_28296, SEGI_29102
